EMBL GEMs Lactobacillus bifermentans DSM 20003: 4 hydroxyphenylacetate catabolism
Organism: Lactobacillus bifermentans DSM 20003
3 reactions and 1 gene.
The model file names no subsystems; reactions are grouped by the subsystem or pathway that their identifiers have in BiGG, VMH, KEGG or MetaCyc, so a group may be only a fragment of its pathway.

- Flavin adenine dinucleotide reduced + O2 + 4-Hydroxyphenylacetate → Flavin adenine dinucleotide oxidized + H2O + 3-4-Dihydroxyphenylacetate in the cytosol. 4 hydroxyphenylacetate 3 monooxygenase FADH2 (EC 1.14.14.9), encoded by WP_057905482.1.
- O2 + 3-4-Dihydroxyphenylacetate → H+ + 2-Hydroxy-5-carboxymethylmuconate-Semialdehyde in the cytosol. 3 4 dihydroxyphenylacetate 2 3 dioxygenase (EC 1.13.11.15), no gene assigned.
- H+ + 5-Carboxy-2-oxohept-3-enedioate → CO2 + 2-Hydroxyhepta-2-4-dienedioate in the cytosol. 5 carboxy 2 oxohept 3 enedioate decarboxylation, no gene assigned.